tRNA modification in Lacticaseibacillus rhamnosus GG ATCC 53103

Genome GCF_000011045.1 (Bacilli); 32 of 67 orthologous groups present.

- DusA, tRNA-dihydrouridine synthase (COG0042; EC 1.3.1.91): LRHM_RS12000 (WP_005686603.1, 333 aa)
  (1) 5,6-dihydrouridine(20) in tRNA + NADP(+) = uridine(20) in tRNA + NADPH + H(+). (2) 5,6-dihydrouridine(20) in tRNA + NAD(+) = uridine(20) in tRNA + NADH + H(+)
- MiaA, tRNA A37 N6-isopentenylltransferase MiaA (COG0324; EC 2.5.1.75): LRHM_RS08155 (WP_005684413.1, 319 aa)
  adenosine(37) in tRNA + dimethylallyl diphosphate = N(6)-dimethylallyladenosine(37) in tRNA + diphosphate
- TsaB, tRNA A37 threonylcarbamoyladenosine modification protein TsaB (COG1214): LRHM_RS10770 (WP_005715381.1, 240 aa)
- TsaC, tRNA A37 threonylcarbamoyladenosine synthetase subunit TsaC/SUA5/YrdC (COG0009; EC 2.7.7.87): LRHM_RS05615 (WP_014569521.1, 340 aa)
  L-threonine + hydrogencarbonate + ATP = L-threonylcarbamoyladenylate + diphosphate + H2O
- TsaD, tRNA A37 threonylcarbamoyltransferase TsaD (COG0533; EC 2.3.1.234): LRHM_RS10760 (WP_005687115.1, 340 aa)
  L-threonylcarbamoyladenylate + adenosine(37) in tRNA = N(6)-L-threonylcarbamoyladenosine(37) in tRNA + AMP + H(+)
- TsaE, tRNA A37 threonylcarbamoyladenosine biosynthesis protein TsaE (COG0802): LRHM_RS04590 (WP_005684560.1, 154 aa)
- TrmB, tRNA G46 N7-methylase TrmB (COG0220; EC 2.1.1.33): LRHM_RS08520 (WP_005687828.1, 214 aa)
  guanosine(46) in tRNA + S-adenosyl-L-methionine = N(7)-methylguanosine(46) in tRNA + S-adenosyl-L-homocysteine
- TrmD, tRNA G37 N-methylase TrmD (COG0336; EC 2.1.1.228): LRHM_RS07865 (WP_005684340.1, 261 aa)
  guanosine(37) in tRNA + S-adenosyl-L-methionine = N(1)-methylguanosine(37) in tRNA + S-adenosyl-L-homocysteine + H(+)
- MnmA, tRNA U34 2-thiouridine synthase MnmA/TrmU, contains the PP-loop ATPase domain (COG0482; EC 2.8.1.13): LRHM_RS06240 (WP_014569598.1, 377 aa)
  S-sulfanyl-L-cysteinyl-[protein] + uridine(34) in tRNA + AH2 + ATP = 2-thiouridine(34) in tRNA + L-cysteinyl-[protein] + A + AMP + diphosphate + H(+)
- MnmE, tRNA U34 5-carboxymethylaminomethyl modifying GTPase MnmE/TrmE (COG0486): LRHM_RS14050 (WP_005716635.1, 462 aa)
- MnmG, tRNA U34 5-carboxymethylaminomethyl modifying enzyme MnmG/GidA (COG0445): LRHM_RS14045 (WP_014570248.1, 633 aa)
- PcnB, tRNA nucleotidyltransferase/poly(A) polymerase (COG0617; EC 2.7.7.72): LRHM_RS06655 (WP_014569633.1, 398 aa)
  a tRNA precursor + 2 CTP + ATP = a tRNA with a 3' CCA end + 3 diphosphate
- QueA, S-adenosylmethionine:tRNA-ribosyltransferase-isomerase (queuine synthetase) (COG0809; EC 2.4.99.17): LRHM_RS03545 (WP_005691975.1, 361 aa)
  7-aminomethyl-7-carbaguanosine(34) in tRNA + S-adenosyl-L-methionine = epoxyqueuosine(34) in tRNA + adenine + L-methionine + 2 H(+)
- QueE, 7-carboxy-7-deazaguanine synthase NrdG/QueE (COG0602; EC:4.3.99.3): LRHM_RS08650 (WP_015764976.1, 192 aa)
  6-carboxy-5,6,7,8-tetrahydropterin + H(+) = 7-carboxy-7-carbaguanine + NH4(+)
- QueG, Epoxyqueuosine reductase QueG (queuosine biosynthesis) (COG1600; EC 1.17.99.6): LRHM_RS10615 (WP_005684656.1, 380 aa)
  epoxyqueuosine(34) in tRNA + AH2 = queuosine(34) in tRNA + A + H2O
- SpoU, tRNA G18 (ribose-2'-O)-methylase SpoU (COG0566; EC 2.1.1.34): LRHM_RS08255 (WP_014569719.1, 253 aa), LRHM_RS11110 (WP_014570034.1, 260 aa)
  guanosine(18) in tRNA + S-adenosyl-L-methionine = 2'-O-methylguanosine(18) in tRNA + S-adenosyl-L-homocysteine + H(+)
- TadA, tRNA(Arg) A34 adenosine deaminase TadA (COG0590; EC 3.5.4.33): LRHM_RS05495 (WP_014569506.1, 155 aa), LRHM_RS10840 (WP_015765037.1, 168 aa)
  adenosine(34) in tRNA + H2O + H(+) = inosine(34) in tRNA + NH4(+)
- RluF, tRNA(Tyr)-35 pseudouridylate synthase RluF (COG1187): LRHM_RS04085 (WP_014569331.1, 236 aa), LRHM_RS06595 (WP_005686446.1, 248 aa)
- Tgt, Queuine/archaeosine tRNA-ribosyltransferase (COG0343; EC 2.4.2.29): LRHM_RS03550 (WP_005685506.1, 380 aa)
  7-aminomethyl-7-carbaguanine + guanosine(34) in tRNA = 7-aminomethyl-7-carbaguanosine(34) in tRNA + guanine
- TilS, tRNA(Ile)-lysidine synthase TilS/MesJ or tRNA-C32 2-thiocytidine synthase TtcA (COG0037; EC 6.3.4.19;EC 2.8.1.-): LRHM_RS12025 (WP_014570131.1, 435 aa)
  cytidine(34) in tRNA(Ile2) + L-lysine + ATP = lysidine(34) in tRNA(Ile2) + AMP + diphosphate + H(+)
- TmcAL, tRNA(Met) C34-N4-acetylcytidine synthase TmcAL (COG1323; EC 6.3.4.-): LRHM_RS08305 (WP_005684455.1, 378 aa)
- Trm4, tRNA-C34 or C48 C5-methylase Trm4/Trm9 (COG0144; EC:2.1.1.229;EC 2.1.1.-): LRHM_RS07160 (WP_014569664.1, 443 aa), LRHM_RS08000 (WP_014569712.1, 446 aa)
  5-(carboxymethyl)uridine(34) in tRNA + S-adenosyl-L-methionine = 5-(2-methoxy-2-oxoethyl)uridine(34) in tRNA + S-adenosyl-L-homocysteine
- TrmA, tRNA/tmRNA/rRNA uracil-C5-methylase, TrmA/RlmC/RlmD family (COG2265; EC 2.1.1.35;EC 2.1.1.189;EC 2.1.1.190): LRHM_RS04900 (WP_014569422.1, 455 aa), LRHM_RS08805 (WP_014569778.1, 455 aa)
  uridine(54) in tRNA + S-adenosyl-L-methionine = 5-methyluridine(54) in tRNA + S-adenosyl-L-homocysteine + H(+); uridine(747) in 23S rRNA + S-adenosyl-L-methionine = 5-methyluridine(747) in 23S rRNA + S-adenosyl-L-homocysteine + H(+); uridine(1939) in 23S rRNA + S-adenosyl-L-methionine = 5-methyluridine(1939) in 23S rRNA + S-adenosyl-L-homocysteine + H(+)
- TrmFO, Folate-dependent tRNA-U54 methylase TrmFO/GidA (COG1206; EC 2.1.1.74): LRHM_RS06750 (WP_005688020.1, 439 aa)
  (1) uridine(54) in tRNA + (6R)-5,10-methylene-5,6,7,8-tetrahydrofolate + NADH + H(+) = 5-methyluridine(54) in tRNA + (6S)-5,6,7,8-tetrahydrofolate + NAD(+). (2) uridine(54) in tRNA + (6R)-5,10-methylene-5,6,7,8-tetrahydrofolate + NADPH + H(+) = 5-methyluridine(54) in tRNA + (6S)-5,6,7,8-tetrahydrofolate + NADP(+)
- CmoM, tRNA-U34 5-carboxymethoxyuridine methylase CmoM (COG2227; EC:2.1.1.-): LRHM_RS02525 (WP_005684257.1, 244 aa)
- TapT, tRNA-U47 aminocarboxypropyltransferase TapT (COG1187; EC:2.5.1.25): LRHM_RS04085 (WP_014569331.1, 236 aa), LRHM_RS06595 (WP_005686446.1, 248 aa)
  a uridine in tRNA + S-adenosyl-L-methionine = a 3-[(3S)-3-amino-3-carboxypropyl]uridine in tRNA + S-methyl-5'-thioadenosine + H(+)
- TrmK, tRNA-A22 N1-methylase (COG2384; EC 2.1.1.217): LRHM_RS07200 (WP_005685924.1, 236 aa)
  adenosine(22) in tRNA + S-adenosyl-L-methionine = N(1)-methyladenosine(22) in tRNA + S-adenosyl-L-homocysteine + H(+)
- TrmL, tRNA(Leu) C34 or U34 (ribose-2'-O)-methylase TrmL, contains SPOUT domain (COG0219; EC 2.1.1.207): LRHM_RS04210 (WP_005688659.1, 169 aa)
  (1) cytidine(34) in tRNA + S-adenosyl-L-methionine = 2'-O-methylcytidine(34) in tRNA + S-adenosyl-L-homocysteine + H(+). (2) 5-carboxymethylaminomethyluridine(34) in tRNA(Leu) + S-adenosyl-L-methionine = 5-carboxymethylaminomethyl-2'-O-methyluridine(34) in tRNA(Leu) + S-adenosyl-L-homocysteine + H(+)
- TrmN6, tRNA1(Val) A37 N6-methylase TrmN6 (COG4123; EC 2.1.1.223): LRHM_RS07820 (WP_005684329.1, 244 aa)
  adenosine(37) in tRNA1(Val) + S-adenosyl-L-methionine = N(6)-methyladenosine(37) in tRNA1(Val) + S-adenosyl-L-homocysteine + H(+)
- Trm14, tRNA-G6 N2-methylase Trm14 (COG0116; EC 2.1.1.256): LRHM_RS07075 (WP_014569659.1, 379 aa)
  guanosine(6) in tRNA + S-adenosyl-L-methionine = N(2)-methylguanosine(6) in tRNA + S-adenosyl-L-homocysteine + H(+)
- TruA, tRNA-U38,U39,U40 pseudouridine synthase TruA (COG0101; EC 5.4.99.12): LRHM_RS11715 (WP_014570122.1, 247 aa)
  uridine(38/39/40) in tRNA = pseudouridine(38/39/40) in tRNA
- TruB, tRNA-U55 pseudouridine synthase TruB (COG0130; EC 5.4.99.25): LRHM_RS07720 (WP_014569705.1, 301 aa)
  uridine(55) in tRNA = pseudouridine(55) in tRNA
Not found in this genome: MiaB (COG0621), MiaE (COG4445), TcdA (COG1179), Bud32 (COG3642), Pcc1 (COG2892), Trm11 (COG1041), MnmC (COG4121), QueC (COG0603), QueD (COG0720), QueFC (COG0780), CCA1 (COG1746), Cgi121 (COG1617), Gcd14 (COG2519), Pus10 (COG1258), SEN2 (COG1676), SelU (COG2603), Tan1 (COG1818), Thg1 (COG4021), TiaS (COG1571), TmcA (COG1444), Trl1 (COG5324), Trm5 (COG2520), Trm7 (COG0293), TrmJ (COG0565), Dcm (COG0270), CmoB (COG0500), TrmO (COG1720), TrmR (COG4122), TrmY (COG1901), Trm1 (COG1867), Trm10 (COG2419), TruD (COG0585), Tyw1 (COG0731), Tyw3 (COG1590),  (COG2117)
